Organism: Lonicera japonica
Source: MapMan bin assignment (PLAZA 5.0)

Genes assigned to this bin (1):
- Lj7C297T5

MapMan bin: Cell cycle organisation > mitosis and meiosis > sister chromatid separation > meiosis II spindle orientation > regulatory protein (PS1)
Identifier: 13.3.4.6.2
Parent bin: Cell cycle organisation > mitosis and meiosis > sister chromatid separation > meiosis II spindle orientation
